MapMan bin: Protein biosynthesis > ribosome biogenesis > large ribosomal subunit (LSU) > LSU proteome
Species: Chlamydomonas reinhardtii
Database: MapMan bin assignment (PLAZA 5.0)
Identifier: 17.1.2.1
Parent bin: Protein biosynthesis > ribosome biogenesis > large ribosomal subunit (LSU)
Child terms with annotated genes: Protein biosynthesis > ribosome biogenesis > large ribosomal subunit (LSU) > LSU proteome > component RPL3 (1); Protein biosynthesis > ribosome biogenesis > large ribosomal subunit (LSU) > LSU proteome > component RPL10a (1); Protein biosynthesis > ribosome biogenesis > large ribosomal subunit (LSU) > LSU proteome > component RPL11 (1); Protein biosynthesis > ribosome biogenesis > large ribosomal subunit (LSU) > LSU proteome > component RPL12 (1); Protein biosynthesis > ribosome biogenesis > large ribosomal subunit (LSU) > LSU proteome > component RPL13 (1); Protein biosynthesis > ribosome biogenesis > large ribosomal subunit (LSU) > LSU proteome > component RPL13a (1); Protein biosynthesis > ribosome biogenesis > large ribosomal subunit (LSU) > LSU proteome > component RPL14 (1); Protein biosynthesis > ribosome biogenesis > large ribosomal subunit (LSU) > LSU proteome > component RPL15 (1); Protein biosynthesis > ribosome biogenesis > large ribosomal subunit (LSU) > LSU proteome > component RPL17 (1); Protein biosynthesis > ribosome biogenesis > large ribosomal subunit (LSU) > LSU proteome > component RPL18 (1); Protein biosynthesis > ribosome biogenesis > large ribosomal subunit (LSU) > LSU proteome > component RPL18a (1); Protein biosynthesis > ribosome biogenesis > large ribosomal subunit (LSU) > LSU proteome > component RPL4 (1); Protein biosynthesis > ribosome biogenesis > large ribosomal subunit (LSU) > LSU proteome > component RPL19 (1); Protein biosynthesis > ribosome biogenesis > large ribosomal subunit (LSU) > LSU proteome > component RPL21 (1); Protein biosynthesis > ribosome biogenesis > large ribosomal subunit (LSU) > LSU proteome > component RPL22 (1); Protein biosynthesis > ribosome biogenesis > large ribosomal subunit (LSU) > LSU proteome > component RPL23 (1); Protein biosynthesis > ribosome biogenesis > large ribosomal subunit (LSU) > LSU proteome > component RPL23a (1); Protein biosynthesis > ribosome biogenesis > large ribosomal subunit (LSU) > LSU proteome > component RPL24 (1); Protein biosynthesis > ribosome biogenesis > large ribosomal subunit (LSU) > LSU proteome > component RPL26 (1); Protein biosynthesis > ribosome biogenesis > large ribosomal subunit (LSU) > LSU proteome > component RPL27 (1); Protein biosynthesis > ribosome biogenesis > large ribosomal subunit (LSU) > LSU proteome > component RPL27a (1); Protein biosynthesis > ribosome biogenesis > large ribosomal subunit (LSU) > LSU proteome > component RPL28 (1); Protein biosynthesis > ribosome biogenesis > large ribosomal subunit (LSU) > LSU proteome > component RPL5 (1); Protein biosynthesis > ribosome biogenesis > large ribosomal subunit (LSU) > LSU proteome > component RPL29 (1); Protein biosynthesis > ribosome biogenesis > large ribosomal subunit (LSU) > LSU proteome > component RPL30 (1); Protein biosynthesis > ribosome biogenesis > large ribosomal subunit (LSU) > LSU proteome > component RPL31 (1); Protein biosynthesis > ribosome biogenesis > large ribosomal subunit (LSU) > LSU proteome > component RPL32 (1); Protein biosynthesis > ribosome biogenesis > large ribosomal subunit (LSU) > LSU proteome > component RPL34 (1); Protein biosynthesis > ribosome biogenesis > large ribosomal subunit (LSU) > LSU proteome > component RPL35 (1); Protein biosynthesis > ribosome biogenesis > large ribosomal subunit (LSU) > LSU proteome > component RPL35a (1); Protein biosynthesis > ribosome biogenesis > large ribosomal subunit (LSU) > LSU proteome > component RPL36 (1); Protein biosynthesis > ribosome biogenesis > large ribosomal subunit (LSU) > LSU proteome > component RPL36a (1); Protein biosynthesis > ribosome biogenesis > large ribosomal subunit (LSU) > LSU proteome > component RPL37 (1); Protein biosynthesis > ribosome biogenesis > large ribosomal subunit (LSU) > LSU proteome > component RPL6 (1); Protein biosynthesis > ribosome biogenesis > large ribosomal subunit (LSU) > LSU proteome > component RPL37a (1); Protein biosynthesis > ribosome biogenesis > large ribosomal subunit (LSU) > LSU proteome > component RPL38 (1); Protein biosynthesis > ribosome biogenesis > large ribosomal subunit (LSU) > LSU proteome > component RPL40 (1); Protein biosynthesis > ribosome biogenesis > large ribosomal subunit (LSU) > LSU proteome > component RPP0 (1); Protein biosynthesis > ribosome biogenesis > large ribosomal subunit (LSU) > LSU proteome > component RPP1 (1); Protein biosynthesis > ribosome biogenesis > large ribosomal subunit (LSU) > LSU proteome > component RPP2 (1); Protein biosynthesis > ribosome biogenesis > large ribosomal subunit (LSU) > LSU proteome > component RPL7 (1); Protein biosynthesis > ribosome biogenesis > large ribosomal subunit (LSU) > LSU proteome > component RPL7a (1); Protein biosynthesis > ribosome biogenesis > large ribosomal subunit (LSU) > LSU proteome > component RPL8 (1); Protein biosynthesis > ribosome biogenesis > large ribosomal subunit (LSU) > LSU proteome > component RPL9 (1); Protein biosynthesis > ribosome biogenesis > large ribosomal subunit (LSU) > LSU proteome > component RPL10 (1)

Protein biosynthesis > ribosome biogenesis > large ribosomal subunit (LSU) > LSU proteome > component RPL3 (1):
CHLRE_10g417700v5

Protein biosynthesis > ribosome biogenesis > large ribosomal subunit (LSU) > LSU proteome > component RPL10a (1):
- CHLRE_02g101350v5 (uncharacterized protein)

Protein biosynthesis > ribosome biogenesis > large ribosomal subunit (LSU) > LSU proteome > component RPL11 (1):
- CHLRE_01g027000v5 (ribosomal protein L11)

Protein biosynthesis > ribosome biogenesis > large ribosomal subunit (LSU) > LSU proteome > component RPL12 (1):
CHLRE_12g528750v5

Protein biosynthesis > ribosome biogenesis > large ribosomal subunit (LSU) > LSU proteome > component RPL13 (1):
CHLRE_14g630100v5

Protein biosynthesis > ribosome biogenesis > large ribosomal subunit (LSU) > LSU proteome > component RPL13a (1):
CHLRE_12g532550v5

Protein biosynthesis > ribosome biogenesis > large ribosomal subunit (LSU) > LSU proteome > component RPL14 (1):
CHLRE_17g701200v5

Protein biosynthesis > ribosome biogenesis > large ribosomal subunit (LSU) > LSU proteome > component RPL15 (1):
CHLRE_02g091100v5

Protein biosynthesis > ribosome biogenesis > large ribosomal subunit (LSU) > LSU proteome > component RPL17 (1):
CHLRE_13g568900v5

Protein biosynthesis > ribosome biogenesis > large ribosomal subunit (LSU) > LSU proteome > component RPL18 (1):
CHLRE_12g512600v5

Protein biosynthesis > ribosome biogenesis > large ribosomal subunit (LSU) > LSU proteome > component RPL18a (1):
- CHLRE_01g047750v5 (ribosomal protein L18a)

Protein biosynthesis > ribosome biogenesis > large ribosomal subunit (LSU) > LSU proteome > component RPL4 (1):
CHLRE_09g397697v5

Protein biosynthesis > ribosome biogenesis > large ribosomal subunit (LSU) > LSU proteome > component RPL19 (1):
- CHLRE_02g075700v5 (ribosomal protein L19)

Protein biosynthesis > ribosome biogenesis > large ribosomal subunit (LSU) > LSU proteome > component RPL21 (1):
- CHLRE_06g278135v5 (uncharacterized protein)

Protein biosynthesis > ribosome biogenesis > large ribosomal subunit (LSU) > LSU proteome > component RPL22 (1):
CHLRE_07g357850v5

Protein biosynthesis > ribosome biogenesis > large ribosomal subunit (LSU) > LSU proteome > component RPL23 (1):
- CHLRE_04g211800v5 (ribosomal protein L23)

Protein biosynthesis > ribosome biogenesis > large ribosomal subunit (LSU) > LSU proteome > component RPL23a (1):
CHLRE_06g282500v5

Protein biosynthesis > ribosome biogenesis > large ribosomal subunit (LSU) > LSU proteome > component RPL24 (1):
CHLRE_07g325712v5

Protein biosynthesis > ribosome biogenesis > large ribosomal subunit (LSU) > LSU proteome > component RPL26 (1):
CHLRE_01g040000v5

Protein biosynthesis > ribosome biogenesis > large ribosomal subunit (LSU) > LSU proteome > component RPL27 (1):
CHLRE_17g701650v5

Protein biosynthesis > ribosome biogenesis > large ribosomal subunit (LSU) > LSU proteome > component RPL27a (1):
CHLRE_02g115200v5

Protein biosynthesis > ribosome biogenesis > large ribosomal subunit (LSU) > LSU proteome > component RPL28 (1):
- CHLRE_11g467578v5 (uncharacterized protein)

Protein biosynthesis > ribosome biogenesis > large ribosomal subunit (LSU) > LSU proteome > component RPL5 (1):
- CHLRE_14g621450v5 (ribosomal protein L5)

Protein biosynthesis > ribosome biogenesis > large ribosomal subunit (LSU) > LSU proteome > component RPL29 (1):
- CHLRE_03g207050v5 (ribosomal protein L29)

Protein biosynthesis > ribosome biogenesis > large ribosomal subunit (LSU) > LSU proteome > component RPL30 (1):
CHLRE_10g420750v5

Protein biosynthesis > ribosome biogenesis > large ribosomal subunit (LSU) > LSU proteome > component RPL31 (1):
- CHLRE_12g489153v5 (ribosomal protein L31)

Protein biosynthesis > ribosome biogenesis > large ribosomal subunit (LSU) > LSU proteome > component RPL32 (1):
- CHLRE_06g289550v5 (ribosomal protein L32)

Protein biosynthesis > ribosome biogenesis > large ribosomal subunit (LSU) > LSU proteome > component RPL34 (1):
- CHLRE_16g661050v5 (ribosomal protein L34)

Protein biosynthesis > ribosome biogenesis > large ribosomal subunit (LSU) > LSU proteome > component RPL35 (1):
CHLRE_14g617900v5

Protein biosynthesis > ribosome biogenesis > large ribosomal subunit (LSU) > LSU proteome > component RPL35a (1):
CHLRE_10g459250v5

Protein biosynthesis > ribosome biogenesis > large ribosomal subunit (LSU) > LSU proteome > component RPL36 (1):
- CHLRE_12g484050v5 (uncharacterized protein)

Protein biosynthesis > ribosome biogenesis > large ribosomal subunit (LSU) > LSU proteome > component RPL36a (1):
CHLRE_06g310700v5

Protein biosynthesis > ribosome biogenesis > large ribosomal subunit (LSU) > LSU proteome > component RPL37 (1):
- CHLRE_10g430400v5 (ribosomal protein L37)

Protein biosynthesis > ribosome biogenesis > large ribosomal subunit (LSU) > LSU proteome > component RPL6 (1):
- CHLRE_01g011000v5 (ribosomal protein L6)

Protein biosynthesis > ribosome biogenesis > large ribosomal subunit (LSU) > LSU proteome > component RPL37a (1):
CHLRE_06g257150v5

Protein biosynthesis > ribosome biogenesis > large ribosomal subunit (LSU) > LSU proteome > component RPL38 (1):
- CHLRE_07g325746v5 (ribosomal protein L38)

Protein biosynthesis > ribosome biogenesis > large ribosomal subunit (LSU) > LSU proteome > component RPL40 (1):
- CHLRE_01g007051v5 (ribosomal protein L40)

Protein biosynthesis > ribosome biogenesis > large ribosomal subunit (LSU) > LSU proteome > component RPP0 (1):
CHLRE_12g520500v5

Protein biosynthesis > ribosome biogenesis > large ribosomal subunit (LSU) > LSU proteome > component RPP1 (1):
- CHLRE_17g738300v5 (uncharacterized protein)

Protein biosynthesis > ribosome biogenesis > large ribosomal subunit (LSU) > LSU proteome > component RPP2 (1):
- CHLRE_02g143050v5 (uncharacterized protein)

Protein biosynthesis > ribosome biogenesis > large ribosomal subunit (LSU) > LSU proteome > component RPL7 (1):
- CHLRE_12g537800v5 (uncharacterized protein)

Protein biosynthesis > ribosome biogenesis > large ribosomal subunit (LSU) > LSU proteome > component RPL7a (1):
- CHLRE_12g529651v5 (ribosomal protein L7a)

Protein biosynthesis > ribosome biogenesis > large ribosomal subunit (LSU) > LSU proteome > component RPL8 (1):
CHLRE_12g535851v5

Protein biosynthesis > ribosome biogenesis > large ribosomal subunit (LSU) > LSU proteome > component RPL9 (1):
CHLRE_12g494050v5

Protein biosynthesis > ribosome biogenesis > large ribosomal subunit (LSU) > LSU proteome > component RPL10 (1):
CHLRE_09g388200v5
